One subsystem of EMBL GEMs Paenibacillus borealis DSM 13188, a genome-scale metabolic model of Paenibacillus borealis DSM 13188: 3 reactions and 2 genes.
The model file names no subsystems; reactions are grouped by the subsystem or pathway that their identifiers have in BiGG, VMH, KEGG or MetaCyc, so a group may be only a fragment of its pathway.

1. B-ketoacyl synthetase (octadecanoate), EC 2.3.1.41
   Acetyl-CoA + 23 H+ + 8 Malonyl-CoA + 16 Nicotinamide adenine dinucleotide phosphate - reduced -> 8 CO2 + 9 Coenzyme A + 7 H2O + 16 Nicotinamide adenine dinucleotide phosphate + Octadecanoate (n-C18:0)  (cytosol)
   Genes: WP_042213320.1 and WP_081972070.1

2. B-ketoacyl synthetase (n-C18:1)
   Acetyl-CoA + 22 H+ + 8 Malonyl-CoA + 15 Nicotinamide adenine dinucleotide phosphate - reduced -> 8 CO2 + 9 Coenzyme A + 7 H2O + 15 Nicotinamide adenine dinucleotide phosphate + Octadecenoate (n-C18:1)  (cytosol)
   Genes: WP_042213320.1 and WP_081972070.1

3. B-ketoacyl synthetase (n-C16:1)
   Acetyl-CoA + 19 H+ + 7 Malonyl-CoA + 13 Nicotinamide adenine dinucleotide phosphate - reduced -> 7 CO2 + 8 Coenzyme A + 6 H2O + Hexadecenoate (n-C16:1) + 13 Nicotinamide adenine dinucleotide phosphate  (cytosol)
   Genes: WP_042213320.1 and WP_081972070.1

Genes: WP_042213320.1, WP_081972070.1

Subsystem: Fatty acid synthesis